Starch and sucrose metabolism - Mucilaginibacter ginsenosidivorax
KEGG pathway mgk00500
Organism: Mucilaginibacter ginsenosidivorax (Prokaryotes > Bacteria > Bacteroidota > Mucilaginibacter)
Genes are placed on KEGG's reference pathway by orthology. The organism may not use every step.
Class: Metabolism > Carbohydrate metabolism

[Glycogen biosynthesis, glucose-1P => glycogen/starch (module M00854, complete in this genome)]
1. D-Glucose 1-phosphate => UDP-glucose. Reaction R00289. No gene is listed for this step.
2. UDP-glucose => Amylose. Reaction R00292. No gene is listed for this step.
3. From the substrate of step 1: D-Glucose 1-phosphate => ADP-glucose. ATP + D-Glucose 1-phosphate <=> Diphosphate + ADP-glucose (R00948, EC 2.7.7.27). Catalysed by glucose-1-phosphate adenylyltransferase: FSB76_06450.
4. ADP-glucose => Amylose. ADP-glucose + Amylose <=> ADP + Amylose (R02421, EC 2.4.1.21). Catalysed by starch synthase: FSB76_06455, FSB76_15880.
5. Amylose <=> Starch (R02110, EC 2.4.1.18). Catalysed by 1,4-alpha-glucan branching enzyme: FSB76_19270, glgB (FSB76_20745).

[Trehalose biosynthesis, D-glucose-1P => trehalose (module M00565, partly present)]
1. D-Glucose 1-phosphate => ADP-glucose. Reaction R00948 (FSB76_06450), as in step 3 of module M00854.
2. ADP-glucose => Amylose. Reaction R02421 (FSB76_06455, FSB76_15880), as in step 4 of module M00854.
3. Amylose => Starch. Reaction R02110 (FSB76_19270, glgB), as in step 5 of module M00854.
4. Starch => Maltodextrin. Starch + n H2O <=> (n+1) Maltodextrin (R11261, EC 3.2.1.68). Catalysed by isoamylase: glgX (FSB76_02460).
5. Maltodextrin <=> 1-alpha-D-[(1->4)-alpha-D-Glucosyl](n-1)-alpha-D-glucopyranoside. Reaction R01824. No gene is listed for this step.
6. 1-alpha-D-[(1->4)-alpha-D-Glucosyl](n-1)-alpha-D-glucopyranoside => alpha,alpha-Trehalose. 1-alpha-D-[(1->4)-alpha-D-Glucosyl](n-1)-alpha-D-glucopyranoside + H2O <=> alpha,alpha-Trehalose + Maltodextrin (R11256, EC 3.2.1.141). Catalysed by maltooligosyltrehalose trehalohydrolase: treZ (FSB76_02465).

[Glycogen degradation, glycogen => glucose-6P (module M00855, partly present)]
1. Starch => D-Glucose 1-phosphate. Starch + Orthophosphate <=> Amylose + D-Glucose 1-phosphate (R02111, EC 2.4.1.1). Catalysed by glycogen phosphorylase: glgP (FSB76_24710).
2. D-Glucose 1-phosphate <=> D-Glucose 6-phosphate (R08639, EC 5.4.2.2). Catalysed by phosphoglucomutase: FSB76_29020.

[Further reactions]
* alpha,alpha-Trehalose => D-Glucose. alpha,alpha-Trehalose + H2O <=> 2 D-Glucose (R00010, EC 3.2.1.28). Catalysed by alpha,alpha-trehalase: treF (FSB76_14250).
* beta-D-Glucose 1-phosphate <=> D-Glucose 6-phosphate (R11310, EC 5.4.2.6). Catalysed by beta-phosphoglucomutase: pgmB (FSB76_20770).
* D-Glucose 6-phosphate <=> D-Fructose 6-phosphate (R00771, EC 5.3.1.9). Catalysed by glucose-6-phosphate isomerase: FSB76_09035.
* UDP-glucose + D-Glucose 6-phosphate => alpha,alpha'-Trehalose 6-phosphate. UDP-glucose + alpha-D-Glucose 6-phosphate <=> UDP + alpha,alpha'-Trehalose 6-phosphate (R02737, EC 2.4.1.15). Catalysed by trehalose 6-phosphate synthase/phosphatase: FSB76_30675.
* alpha,alpha'-Trehalose 6-phosphate => alpha,alpha-Trehalose. alpha,alpha'-Trehalose 6-phosphate + H2O <=> alpha,alpha-Trehalose + Orthophosphate (R02778, EC 3.1.3.12). Catalysed by trehalose 6-phosphate synthase/phosphatase: FSB76_30675.
* Cellobiose => D-Glucose. Cellobiose + H2O <=> 2 D-Glucose (R00306, EC 3.2.1.21). Catalysed by beta-glucosidase: FSB76_02220, FSB76_04450, FSB76_04510, FSB76_04515, FSB76_04765, FSB76_11995, FSB76_12000, bglX (FSB76_21790), FSB76_24815, FSB76_27365, FSB76_29370, FSB76_29950; beta-glucosidase: FSB76_30310.
* Cellulose => Cellodextrin. Cellulose + H2O <=> Cellulose + Cellodextrin (R11307, EC 3.2.1.4). Catalysed by endoglucanase: FSB76_02235, FSB76_02240, FSB76_02265, FSB76_04465, FSB76_04495, FSB76_07680, FSB76_15815, FSB76_25960, FSB76_29945.
* Cellodextrin => Cellobiose + D-Glucose. Cellodextrin + (n-2) H2O <=> (n-2) D-Glucose + Cellobiose (R02887, EC 3.2.1.21). Catalysed by beta-glucosidase: FSB76_02220, FSB76_04450, FSB76_04510, FSB76_04515, FSB76_04765, FSB76_11995, FSB76_12000, bglX, FSB76_24815, FSB76_27365, FSB76_29370, FSB76_29950; beta-glucosidase: FSB76_30310.
* Cellodextrin <=> Cellobiose (R11308, EC 3.2.1.4). Catalysed by endoglucanase: FSB76_02235, FSB76_02240, FSB76_02265, FSB76_04465, FSB76_04495, FSB76_07680, FSB76_15815, FSB76_25960, FSB76_29945.
* Starch <=> Dextrin + Maltose (R02112, EC 3.2.1.1, 3.2.1.133). Catalysed by alpha-amylase: FSB76_16830; cyclomaltodextrinase / maltogenic alpha-amylase / neopullulanase: FSB76_09090.
* Maltose => D-Glucose. Maltose + H2O <=> 2 D-Glucose (R00028, EC 3.2.1.20). Catalysed by alpha-glucosidase: FSB76_04395, FSB76_09085, FSB76_11020, FSB76_14365, FSB76_20410, FSB76_20750, FSB76_27315, FSB76_27875.
* Maltose => D-Glucose + beta-D-Glucose 1-phosphate. Maltose + Orthophosphate <=> D-Glucose + beta-D-Glucose 1-phosphate (R01555, EC 2.4.1.8). Catalysed by maltose phosphorylase: FSB76_20765.
* Dextrin => D-Glucose. Dextrin + H2O <=> D-Glucose + Dextrin (R01791, EC 3.2.1.10). Catalysed by oligo-1,6-glucosidase: FSB76_14255.
* Cyclomaltodextrin => Maltodextrin. Cyclomaltodextrin + H2O <=> Maltodextrin (R03122, EC 3.2.1.54). Catalysed by cyclomaltodextrinase / maltogenic alpha-amylase / neopullulanase: FSB76_09090.
* Maltodextrin => Maltose. Maltodextrin + H2O <=> Maltose (R11262, EC 3.2.1.1, 3.2.1.133). Catalysed by alpha-amylase: FSB76_16830; cyclomaltodextrinase / maltogenic alpha-amylase / neopullulanase: FSB76_09090.
* Sucrose => D-Glucose + D-Fructose. Sucrose + H2O <=> D-Fructose + D-Glucose (R00801, EC 3.2.1.10, 3.2.1.20). Catalysed by oligo-1,6-glucosidase: FSB76_14255; alpha-glucosidase: FSB76_04395, FSB76_09085, FSB76_11020, FSB76_14365, FSB76_20410, FSB76_20750, FSB76_27315, FSB76_27875.
* D-Fructose => D-Fructose 6-phosphate. ATP + D-Fructose <=> ADP + D-Fructose 6-phosphate (R00760, EC 2.7.1.4). Catalysed by fructokinase: FSB76_08905, FSB76_15365.
* Sucrose => D-Fructose + Amylose. Sucrose + Amylose <=> D-Fructose + Amylose (R01823, EC 2.4.1.4). Catalysed by amylosucrase: FSB76_24735.
* Isomaltose => D-Glucose. Isomaltose + H2O <=> alpha-D-Glucose + D-Glucose (R01718, EC 3.2.1.10). Catalysed by oligo-1,6-glucosidase: FSB76_14255.
* beta-D-Glucoside => D-Glucose. beta-D-Glucoside + H2O <=> D-Glucose + ROH (R03527, EC 3.2.1.21). Catalysed by beta-glucosidase: FSB76_02220, FSB76_04450, FSB76_04510, FSB76_04515, FSB76_04765, FSB76_11995, FSB76_12000, bglX, FSB76_24815, FSB76_27365, FSB76_29370, FSB76_29950; beta-glucosidase: FSB76_30310.

[Modules complete in this genome]
* Glycogen biosynthesis, glucose-1P => glycogen/starch (M00854)
